A KEGG organism pathway
Organism: Xanthomonas rydalmerensis (Prokaryotes > Bacteria > other Gammaproteobacteria > Xanthomonas)
Derived from the reference map by orthology, which does not show that the pathway is active here.
Only part of this genome's gene assignments is listed here.

Genes
mraY (QN244_17670): phospho-N-acetylmuramoyl-pentapeptide-transferase [K01000; EC 2.7.8.13]
alr (QN244_18770): alanine racemase [K01775; EC 5.1.1.1]
QN244_17650: D-alanine--D-alanine ligase [K01921; EC 6.3.2.4]
murF (QN244_17675): UDP-N-acetylmuramoyl-tripeptide--D-alanyl-D-alanine ligase [K01929; EC 6.3.2.10]
murG (QN244_17660): UDP-N-acetylglucosamine--N-acetylmuramyl-(pentapeptide) pyrophosphoryl-undecaprenol N-acetylglucosamine transferase [K02563; EC 2.4.1.227]
QN244_15475: D-alanyl-D-alanine carboxypeptidase family protein [K07260; EC 3.4.17.14]

This pathway is Vancomycin resistance - Xanthomonas rydalmerensis.
KEGG pathway xry01502
Class: Human Diseases > Drug resistance: antimicrobial
